AGORA2 Salmonella bongori serovar 44 z39 : ROS detoxification
Organism: Salmonella bongori serovar 44 z39 
3 reactions and 6 genes.

1. Superoxide Dismutase (SPODM), EC 1.15.1.1
   2 H+ + 2 superoxide → Hydrogen peroxide + O2  (cytosol)
   Genes: Z005_RS14845 or Z005_RS13485 or Z005_RS04250

2. hydrogen peroxide reductase (thioredoxin) (THIORDXi), EC 1.11.1.7
   Hydrogen peroxide + Reduced thioredoxin → 2 H2O + Oxidized thioredoxin  (cytosol)
   Genes: Z005_RS20145

3. Hydrogen-Peroxide:Hydrogen-Peroxide Oxidoreductase Ec:1.11.1.6 (r0010)
   2 Hydrogen peroxide → 2 H2O + O2  (cytosol)
   Genes: Z005_RS15030 or Z005_RS13065

Genes: Z005_RS14845, Z005_RS13485, Z005_RS04250, Z005_RS20145, Z005_RS15030, Z005_RS13065